One subsystem of 74940 (GEMsforTrophicLevels), a genome-scale metabolic model of Oncorhynchus tshawytscha: 61 reactions and 19 genes.

1. HMR_7373, EC 3.2.1.51
   H2O + keratan sulfate I → 6-deoxy-L-galactose + keratan sulfate I, degradation product 1  (extracellular)
   Genes: LOC112240376 or fuca2 or ENSOTSG00005022983 or LOC112240044

2. HMR_7375, EC 3.2.1.51
   H2O + keratan sulfate I → 6-deoxy-L-galactose + keratan sulfate I, degradation product 1  (lysosome)
   Genes: LOC112240376 or fuca2 or ENSOTSG00005022983 or LOC112240044

3. HMR_7376, EC 3.5.1.26
   H2O + keratan sulfate I, degradation product 1 → [protein]-L-asparagine + keratan sulfate I, degradation product 2  (lysosome)
   Genes: aga

4. HMR_7378, EC 3.1.6.4, 3.2.1.18, 3.2.1.23, 3.4.16.5
   H2O + keratan sulfate I, degradation product 3 → keratan sulfate I, degradation product 4 + N-acetylneuraminate  (lysosome)
   Genes: (LOC112249114 or ENSOTSG00005034087) and (LOC112264907 or LOC112229947) and glb1 and ctsa

5. HMR_7379, EC 3.1.6.4, 3.2.1.18, 3.2.1.23, 3.4.16.5
   H2O + keratan sulfate I, degradation product 4 → H+ + keratan sulfate I, degradation product 5 + sulfate  (lysosome)
   Genes: (LOC112249114 or ENSOTSG00005034087) and (LOC112264907 or LOC112229947) and glb1 and ctsa

6. HMR_7380, EC 3.1.6.4, 3.2.1.18, 3.2.1.23, 3.4.16.5
   2 H2O + keratan sulfate I, degradation product 5 → 2 galactose + keratan sulfate I, degradation product 6  (lysosome)
   Genes: (LOC112249114 or ENSOTSG00005034087) and (LOC112264907 or LOC112229947) and glb1 and ctsa

7. HMR_7382, EC 3.2.1.52
   3 H2O + keratan sulfate I, degradation product 6 → H+ + keratan sulfate I, degradation product 8 + 2 N-acetylglucosamine + sulfate  (lysosome)
   Genes: hexb or hexd or ENSOTSG00005031751 or LOC112220198 or hexa

8. HMR_7384, EC 3.1.6.4, 3.2.1.18, 3.2.1.23, 3.4.16.5
   H2O + keratan sulfate I, degradation product 8 → galactose + keratan sulfate I, degradation product 9  (lysosome)
   Genes: (LOC112249114 or ENSOTSG00005034087) and (LOC112264907 or LOC112229947) and glb1 and ctsa

9. HMR_7387, EC 3.2.1.52
   2 H2O + keratan sulfate I, degradation product 9 → H+ + keratan sulfate I, degradation product 11 + N-acetylglucosamine + sulfate  (lysosome)
   Genes: hexb or hexd or ENSOTSG00005031751 or LOC112220198 or hexa

10. HMR_7388, EC 3.1.6.4, 3.2.1.18, 3.2.1.23, 3.4.16.5
   H2O + keratan sulfate I, degradation product 11 → galactose + keratan sulfate I, degradation product 12  (lysosome)
   Genes: (LOC112249114 or ENSOTSG00005034087) and (LOC112264907 or LOC112229947) and glb1 and ctsa

11. HMR_7391, EC 3.2.1.52
   2 H2O + keratan sulfate I, degradation product 12 → H+ + keratan sulfate I, degradation product 14 + N-acetylglucosamine + sulfate  (lysosome)
   Genes: hexb or hexd or ENSOTSG00005031751 or LOC112220198 or hexa

12. HMR_7392, EC 3.1.6.4, 3.2.1.18, 3.2.1.23, 3.4.16.5
   H2O + keratan sulfate I, degradation product 14 → galactose + keratan sulfate I, degradation product 15  (lysosome)
   Genes: (LOC112249114 or ENSOTSG00005034087) and (LOC112264907 or LOC112229947) and glb1 and ctsa

13. HMR_7395, EC 3.2.1.52
   2 H2O + keratan sulfate I, degradation product 15 → H+ + keratan sulfate I, degradation product 17 + N-acetylglucosamine + sulfate  (lysosome)
   Genes: hexb or hexd or ENSOTSG00005031751 or LOC112220198 or hexa

14. HMR_7396, EC 3.1.6.4, 3.2.1.18, 3.2.1.23, 3.4.16.5
   H2O + keratan sulfate I, degradation product 17 → galactose + keratan sulfate I, degradation product 18  (lysosome)
   Genes: (LOC112249114 or ENSOTSG00005034087) and (LOC112264907 or LOC112229947) and glb1 and ctsa

15. HMR_7398, EC 3.2.1.52
   2 H2O + keratan sulfate I, degradation product 18 → H+ + keratan sulfate I, degradation product 20 + N-acetylglucosamine + sulfate  (lysosome)
   Genes: hexb or hexd or ENSOTSG00005031751 or LOC112220198 or hexa

16. HMR_7400, EC 3.1.6.4, 3.2.1.18, 3.2.1.23, 3.4.16.5
   H2O + keratan sulfate I, degradation product 20 → galactose + keratan sulfate I, degradation product 21  (lysosome)
   Genes: (LOC112249114 or ENSOTSG00005034087) and (LOC112264907 or LOC112229947) and glb1 and ctsa

17. HMR_7403, EC 3.2.1.52
   2 H2O + keratan sulfate I, degradation product 21 → H+ + keratan sulfate I, degradation product 23 + N-acetylglucosamine + sulfate  (lysosome)
   Genes: hexb or hexd or ENSOTSG00005031751 or LOC112220198 or hexa

18. HMR_7404, EC 3.1.6.4, 3.2.1.18, 3.2.1.23, 3.4.16.5
   H2O + keratan sulfate I, degradation product 23 → galactose + keratan sulfate I, degradation product 24  (lysosome)
   Genes: (LOC112249114 or ENSOTSG00005034087) and (LOC112264907 or LOC112229947) and glb1 and ctsa

19. HMR_7407, EC 3.2.1.52
   2 H2O + keratan sulfate I, degradation product 24 → H+ + keratan sulfate I, degradation product 26 + N-acetylglucosamine + sulfate  (lysosome)
   Genes: hexb or hexd or ENSOTSG00005031751 or LOC112220198 or hexa

20. HMR_7408, EC 3.1.6.4, 3.2.1.18, 3.2.1.23, 3.4.16.5
   H2O + keratan sulfate I, degradation product 26 → galactose + keratan sulfate I, degradation product 27  (lysosome)
   Genes: (LOC112249114 or ENSOTSG00005034087) and (LOC112264907 or LOC112229947) and glb1 and ctsa

21. HMR_7411, EC 3.2.1.52
   2 H2O + keratan sulfate I, degradation product 27 → H+ + keratan sulfate I, degradation product 29 + N-acetylglucosamine + sulfate  (lysosome)
   Genes: hexb or hexd or ENSOTSG00005031751 or LOC112220198 or hexa

22. HMR_7412, EC 3.1.6.4, 3.2.1.18, 3.2.1.23, 3.4.16.5
   H2O + keratan sulfate I, degradation product 29 → galactose + keratan sulfate I, degradation product 30  (lysosome)
   Genes: (LOC112249114 or ENSOTSG00005034087) and (LOC112264907 or LOC112229947) and glb1 and ctsa

23. HMR_7415, EC 3.2.1.52
   2 H2O + keratan sulfate I, degradation product 30 → H+ + keratan sulfate I, degradation product 32 + N-acetylglucosamine + sulfate  (lysosome)
   Genes: hexb or hexd or ENSOTSG00005031751 or LOC112220198 or hexa

24. HMR_7416, EC 3.1.6.4, 3.2.1.18, 3.2.1.23, 3.4.16.5
   H2O + keratan sulfate I, degradation product 32 → galactose + keratan sulfate I, degradation product 33  (lysosome)
   Genes: (LOC112249114 or ENSOTSG00005034087) and (LOC112264907 or LOC112229947) and glb1 and ctsa

25. HMR_7418, EC 3.2.1.52
   2 H2O + keratan sulfate I, degradation product 33 → H+ + keratan sulfate I, degradation product 35 + N-acetylglucosamine + sulfate  (lysosome)
   Genes: hexb or hexd or ENSOTSG00005031751 or LOC112220198 or hexa

26. HMR_7420, EC 3.1.6.4, 3.2.1.18, 3.2.1.23, 3.4.16.5
   H2O + keratan sulfate I, degradation product 35 → galactose + keratan sulfate I, degradation product 36  (lysosome)
   Genes: (LOC112249114 or ENSOTSG00005034087) and (LOC112264907 or LOC112229947) and glb1 and ctsa

27. HMR_7423, EC 3.2.1.52
   2 H2O + keratan sulfate I, degradation product 36 → H+ + keratan sulfate I, degradation product 38 + N-acetylglucosamine + sulfate  (lysosome)
   Genes: hexb or hexd or ENSOTSG00005031751 or LOC112220198 or hexa

28. HMR_7424, EC 3.1.6.4, 3.2.1.18, 3.2.1.23, 3.4.16.5
   H2O + keratan sulfate I, degradation product 38 → galactose + keratan sulfate I, degradation product 39  (lysosome)
   Genes: (LOC112249114 or ENSOTSG00005034087) and (LOC112264907 or LOC112229947) and glb1 and ctsa

29. HMR_7425, EC 3.2.1.52
   H2O + keratan sulfate I, degradation product 39 → keratan sulfate I, degradation product 40 + N-acetylglucosamine  (lysosome)
   Genes: hexb or hexd or ENSOTSG00005031751 or LOC112220198 or hexa

30. HMR_7426, EC 3.1.6.4, 3.2.1.18, 3.2.1.23, 3.4.16.5
   H2O + keratan sulfate I, degradation product 40 → galactose + keratan sulfate I, degradation product 41  (lysosome)
   Genes: (LOC112249114 or ENSOTSG00005034087) and (LOC112264907 or LOC112229947) and glb1 and ctsa

31. HMR_7427, EC 3.2.1.52
   H2O + keratan sulfate I, degradation product 41 → (alpha-D-mannosyl)2-beta-D-mannosyl-N-acetylglucosamine + N-acetylglucosamine  (lysosome)
   Genes: hexb or hexd or ENSOTSG00005031751 or LOC112220198 or hexa

32. HMR_7383, EC 3.2.1.52
   2 H2O + keratan sulfate I, degradation product 7 → keratan sulfate I, degradation product 8 + 2 N-acetylglucosamine  (lysosome)
   Genes: hexb or hexd or ENSOTSG00005031751 or LOC112220198 or hexa

33. HMR_7386, EC 3.2.1.52
   H2O + keratan sulfate I, degradation product 10 → keratan sulfate I, degradation product 11 + N-acetylglucosamine  (lysosome)
   Genes: hexb or hexd or ENSOTSG00005031751 or LOC112220198 or hexa

34. HMR_7390, EC 3.2.1.52
   H2O + keratan sulfate I, degradation product 13 → keratan sulfate I, degradation product 14 + N-acetylglucosamine  (lysosome)
   Genes: hexb or hexd or ENSOTSG00005031751 or LOC112220198 or hexa

35. HMR_7394, EC 3.2.1.52
   H2O + keratan sulfate I, degradation product 16 → keratan sulfate I, degradation product 17 + N-acetylglucosamine  (lysosome)
   Genes: hexb or hexd or ENSOTSG00005031751 or LOC112220198 or hexa

36. HMR_7399, EC 3.2.1.52
   H2O + keratan sulfate I, degradation product 19 → keratan sulfate I, degradation product 20 + N-acetylglucosamine  (lysosome)
   Genes: hexb or hexd or ENSOTSG00005031751 or LOC112220198 or hexa

37. HMR_7402, EC 3.2.1.52
   H2O + keratan sulfate I, degradation product 22 → keratan sulfate I, degradation product 23 + N-acetylglucosamine  (lysosome)
   Genes: hexb or hexd or ENSOTSG00005031751 or LOC112220198 or hexa

38. HMR_7406, EC 3.2.1.52
   H2O + keratan sulfate I, degradation product 25 → keratan sulfate I, degradation product 26 + N-acetylglucosamine  (lysosome)
   Genes: hexb or hexd or ENSOTSG00005031751 or LOC112220198 or hexa

39. HMR_7410, EC 3.2.1.52
   H2O + keratan sulfate I, degradation product 28 → keratan sulfate I, degradation product 29 + N-acetylglucosamine  (lysosome)
   Genes: hexb or hexd or ENSOTSG00005031751 or LOC112220198 or hexa

40. HMR_7414, EC 3.2.1.52
   H2O + keratan sulfate I, degradation product 31 → keratan sulfate I, degradation product 32 + N-acetylglucosamine  (lysosome)
   Genes: hexb or hexd or ENSOTSG00005031751 or LOC112220198 or hexa

41. HMR_7419, EC 3.2.1.52
   H2O + keratan sulfate I, degradation product 34 → keratan sulfate I, degradation product 35 + N-acetylglucosamine  (lysosome)
   Genes: hexb or hexd or ENSOTSG00005031751 or LOC112220198 or hexa

42. HMR_7422, EC 3.2.1.52
   H2O + keratan sulfate I, degradation product 37 → keratan sulfate I, degradation product 38 + N-acetylglucosamine  (lysosome)
   Genes: hexb or hexd or ENSOTSG00005031751 or LOC112220198 or hexa

43. HMR_7455, EC 3.1.6.4, 3.2.1.18, 3.2.1.23, 3.4.16.5
   H2O + keratan sulfate II (core 2-linked) → keratan sulfate II (core 2-linked), degradation product 1 + N-acetylneuraminate  (lysosome)
   Genes: (LOC112249114 or ENSOTSG00005034087) and (LOC112264907 or LOC112229947) and glb1 and ctsa

44. HMR_7456, EC 3.1.6.4, 3.2.1.18, 3.2.1.23, 3.4.16.5
   H2O + keratan sulfate II (core 2-linked), degradation product 1 → H+ + keratan sulfate II (core 2-linked), degradation product 2 + sulfate  (lysosome)
   Genes: (LOC112249114 or ENSOTSG00005034087) and (LOC112264907 or LOC112229947) and glb1 and ctsa

45. HMR_7457, EC 3.1.6.4, 3.2.1.18, 3.2.1.23, 3.4.16.5
   2 H2O + keratan sulfate II (core 2-linked), degradation product 2 → 2 galactose + keratan sulfate II (core 2-linked), degradation product 3  (lysosome)
   Genes: (LOC112249114 or ENSOTSG00005034087) and (LOC112264907 or LOC112229947) and glb1 and ctsa

46. HMR_7459, EC 3.2.1.52
   2 H2O + keratan sulfate II (core 2-linked), degradation product 3 → H+ + keratan sulfate II (core 2-linked), degradation product 5 + N-acetylglucosamine + sulfate  (lysosome)
   Genes: hexb or hexd or ENSOTSG00005031751 or LOC112220198 or hexa

47. HMR_7461, EC 3.1.6.4, 3.2.1.18, 3.2.1.23, 3.4.16.5
   H2O + keratan sulfate II (core 2-linked), degradation product 5 → galactose + keratan sulfate II (core 2-linked), degradation product 6  (lysosome)
   Genes: (LOC112249114 or ENSOTSG00005034087) and (LOC112264907 or LOC112229947) and glb1 and ctsa

48. HMR_7462, EC 3.2.1.52
   2 H2O + keratan sulfate II (core 2-linked), degradation product 6 → H+ + keratan sulfate II (core 2-linked), degradation product 8 + N-acetylglucosamine + sulfate  (lysosome)
   Genes: hexb or hexd or ENSOTSG00005031751 or LOC112220198 or hexa

49. HMR_7465, EC 3.1.6.4, 3.2.1.18, 3.2.1.23, 3.4.16.5
   H2O + keratan sulfate II (core 2-linked), degradation product 8 → galactose + keratan sulfate II (core 2-linked), degradation product 9  (lysosome)
   Genes: (LOC112249114 or ENSOTSG00005034087) and (LOC112264907 or LOC112229947) and glb1 and ctsa

50. HMR_7466, EC 3.2.1.52
   H2O + keratan sulfate II (core 2-linked), degradation product 9 → F1alpha + N-acetylglucosamine  (lysosome)
   Genes: hexb or hexd or ENSOTSG00005031751 or LOC112220198 or hexa

51. HMR_7467, EC 3.1.6.4, 3.2.1.18, 3.2.1.23, 3.4.16.5
   F1alpha + H2O → core 6 + galactose  (lysosome)
   Genes: (LOC112249114 or ENSOTSG00005034087) and (LOC112264907 or LOC112229947) and glb1 and ctsa

52. HMR_7468
   core 6 + H2O → N-acetylglucosamine + Tn-antigen  (lysosome)

53. Alpha-N-Acetylgalactosaminidase, EC 3.2.1.49
   H+ + Tn-antigen + UDP → [protein]-L-serine + UDP-N-acetyl-D-galactosamine  (lysosome)
   Genes: LOC112223180 or LOC112245325 or LOC112250394

54. N-Acetylgalactosaminidase, Alpha-, EC 3.2.1.49
   H+ + Tn-antigen + UDP → UDP-N-acetyl-D-galactosamine + Protein-Linked Serine Or Threonine Residue (O-Glycosylation Site)  (lysosome)
   Genes: LOC112223180 or LOC112245325 or LOC112250394
   Evidence: PMID 2174888, 2551294

55. HMR_7460, EC 3.2.1.52
   H2O + keratan sulfate II (core 2-linked), degradation product 4 → keratan sulfate II (core 2-linked), degradation product 5 + N-acetylglucosamine  (lysosome)
   Genes: hexb or hexd or ENSOTSG00005031751 or LOC112220198 or hexa

56. HMR_7464, EC 3.2.1.52
   H2O + keratan sulfate II (core 2-linked), degradation product 7 → keratan sulfate II (core 2-linked), degradation product 8 + N-acetylglucosamine  (lysosome)
   Genes: hexb or hexd or ENSOTSG00005031751 or LOC112220198 or hexa

57. HMR_7484, EC 3.1.6.4, 3.2.1.18, 3.2.1.23, 3.4.16.5
   H2O + keratan sulfate II (core 4-linked) → keratan sulfate II (core 4-linked), degradation product 1 + N-acetylneuraminate  (lysosome)
   Genes: (LOC112249114 or ENSOTSG00005034087) and (LOC112264907 or LOC112229947) and glb1 and ctsa

58. HMR_7485, EC 3.1.6.4, 3.2.1.18, 3.2.1.23, 3.4.16.5
   H2O + keratan sulfate II (core 4-linked), degradation product 1 → H+ + keratan sulfate II (core 4-linked), degradation product 2 + sulfate  (lysosome)
   Genes: (LOC112249114 or ENSOTSG00005034087) and (LOC112264907 or LOC112229947) and glb1 and ctsa

59. HMR_7486, EC 3.1.6.4, 3.2.1.18, 3.2.1.23, 3.4.16.5
   2 H2O + keratan sulfate II (core 4-linked), degradation product 2 → 2 galactose + keratan sulfate II (core 4-linked), degradation product 3  (lysosome)
   Genes: (LOC112249114 or ENSOTSG00005034087) and (LOC112264907 or LOC112229947) and glb1 and ctsa

60. HMR_7488, EC 3.2.1.52
   3 H2O + keratan sulfate II (core 4-linked), degradation product 3 → H+ + keratan sulfate II (core 2-linked), degradation product 5 + 2 N-acetylglucosamine + sulfate  (lysosome)
   Genes: hexb or hexd or ENSOTSG00005031751 or LOC112220198 or hexa

61. HMR_7489, EC 3.2.1.52
   2 H2O + keratan sulfate II (core 4-linked), degradation product 4 → keratan sulfate II (core 2-linked), degradation product 5 + 2 N-acetylglucosamine  (lysosome)
   Genes: hexb or hexd or ENSOTSG00005031751 or LOC112220198 or hexa

Genes: LOC112240376, fuca2, ENSOTSG00005022983, LOC112240044, aga, LOC112249114, ENSOTSG00005034087, LOC112264907, LOC112229947, glb1, ctsa, hexb, hexd, ENSOTSG00005031751, LOC112220198, hexa, LOC112223180, LOC112245325, LOC112250394

Subsystem: Keratan sulfate degradation